Heparin biosynthesis in Puma concolor

Class: Glycan metabolism. Proteins placed by automatic annotation (unreviewed entries).

Member: heparosan-N-sulfate-glucuronate 5-epimerase (EC 5.1.3.17). Genes: GLCE (A0A6P6HJS2)
  [heparosan-N-sulfate](n) = [heparan-N-sulfate](n) [RHEA:20197]
Member: [heparan sulfate]-glucosamine N-sulfotransferase (EC 2.8.2.8). Genes: NDST1 (A0A6P6HWQ2)
  alpha-D-glucosaminyl-[heparan sulfate](n) + 3'-phosphoadenylyl sulfate = N-sulfo-alpha-D-glucosaminyl-[heparan sulfate](n) + adenosine 3',5'-bisphosphate + 2 H(+) [RHEA:21980]
Other members. Genes: NDST2 (A0A6P6HDB5), LOC112858150 (A0A6P6HNH8), LOC112858277 (A0A6P6HNV4)
